Organism: Selaginella moellendorffii
Source: MapMan bin assignment (PLAZA 5.0)

Oxidoreductase (1):
SMO223G0032

Membrane-tethering (2):
SMO111G0042, SMO146G0207

Protein (1):
SMO203G0111

MapMan bin: Photosynthesis > photophosphorylation > linear electron flow > ferredoxin-NADP reductase (FNR) activity
Identifier: 1.1.5.2
Parent bin: Photosynthesis > photophosphorylation > linear electron flow
Child terms with annotated genes: Photosynthesis > photophosphorylation > linear electron flow > ferredoxin-NADP reductase (FNR) activity > ferredoxin-NADP oxidoreductase (1); Photosynthesis > photophosphorylation > linear electron flow > ferredoxin-NADP reductase (FNR) activity > FNR membrane-tethering (2); Photosynthesis > photophosphorylation > linear electron flow > ferredoxin-NADP reductase (FNR) activity > FNR-regulatory protein (LIR1) (1)
